A KEGG organism pathway
Organism: Scylla paramamosain (green mud crab) (Eukaryotes > Animals > other Arthropods > Crustaceans)
Genes are placed on KEGG's reference pathway by orthology. The organism may not use every step.
Only part of this genome's gene assignments is listed here.

Reaction sequence 1 (genes listed for only part of it):
Step 1: L-Histidine => Urocanate. L-Histidine <=> Urocanate + Ammonia (R01168, EC 4.3.1.3). Catalysed by histidine ammonia-lyase: 135092251.
Step 2: Urocanate => 4-Imidazolone-5-propanoate. 4-Imidazolone-5-propanoate <=> Urocanate + H2O (R02914, EC 4.2.1.49). Catalysed by urocanate hydratase: 135091230.
Step 3: 4-Imidazolone-5-propanoate => N-Formimino-L-glutamate. 4-Imidazolone-5-propanoate + H2O <=> N-Formimino-L-glutamate (R02288, EC 3.5.2.7). Catalysed by imidazolonepropionase: 135115954.
Step 4: N-Formimino-L-glutamate => N-Formyl-L-glutamate. Reaction R02286.
Step 5: N-Formyl-L-glutamate => L-Glutamate. Reaction R00525.

Further reactions:
* Imidazole-4-acetaldehyde => Imidazole-4-acetate. Imidazole-4-acetaldehyde + NAD+ + H2O <=> Imidazole-4-acetate + NADH + H+ (R04065, EC 1.2.1.3). Catalysed by aldehyde dehydrogenase family 9 member A1: 135093019; aldehyde dehydrogenase family 7 member A1: Aldh7A1 (135102320).
* Carnosine => L-Histidine. Carnosine + H2O <=> beta-Alanine + L-Histidine (R01166, EC 3.4.13.18). Catalysed by cytosolic nonspecific dipeptidase: Cndp2 (135104201).
* Methylimidazole acetaldehyde => Methylimidazoleacetic acid. Methylimidazole acetaldehyde + NAD+ + H2O <=> Methylimidazoleacetic acid + NADH + H+ (R04996, EC 1.2.1.5). Catalysed by aldehyde dehydrogenase (NAD(P)+): 135095653.

Name of this pathway: Histidine metabolism - Scylla paramamosain (green mud crab)
KEGG pathway sprm00340
Class: Metabolism > Amino acid metabolism
